Organism: Albugo candida. Proteins placed by automatic annotation (unreviewed entries).

Member: prostaglandin-E synthase (EC 5.3.99.3). Genes: BN9_089590 (A0A024GNM0)
  prostaglandin H2 = prostaglandin E2 [RHEA:12893]
  prostaglandin H2 = (12S)-hydroxy-(5Z,8E,10E)-heptadecatrienoate + malonaldehyde [RHEA:48644]

Pathway: prostaglandin biosynthesis (lipid metabolism) in Albugo candida.
